Isopentenyl diphosphate biosynthesis via mevalonate pathway in Virgibacillus pantothenticus

Class: Isoprenoid biosynthesis. Proteins placed by automatic annotation (unreviewed entries).

Other members. Genes: AFK71_00910 (A0A0L0QUH5), AFK71_00920 (A0A0L0QWH9)
